Tyrosine metabolism - Hydrogenobaculum sp. Y04AAS1
KEGG pathway hya00350
Organism: Hydrogenobaculum sp. Y04AAS1 (Prokaryotes > Bacteria > Aquificota > Hydrogenobaculum)
The steps and any description are KEGG's general ones. This genome's genes are matched to them by orthology.
Class: Metabolism > Amino acid metabolism

[Reactions]
* L-Tyrosine <=> 3-(4-Hydroxyphenyl)pyruvate. L-Tyrosine + 2-Oxoglutarate <=> 3-(4-Hydroxyphenyl)pyruvate + L-Glutamate (R00734, EC 2.6.1.1, 2.6.1.9). Catalysed by aspartate aminotransferase: HY04AAS1_0429; histidinol-phosphate aminotransferase: HY04AAS1_1136.
* 3,4-Dihydroxyphenylethyleneglycol <=> 3,4-Dihydroxymandelaldehyde. 3,4-Dihydroxyphenylethyleneglycol + NAD+ <=> 3,4-Dihydroxymandelaldehyde + NADH + H+ (R04880, EC 1.1.1.1). Catalysed by alcohol dehydrogenase, propanol-preferring: HY04AAS1_1631.
